Gut microbiome atlas model msp_0873: Glycerophospholipid metabolism
Organism: Olsenella sp. Marseille-P2300 (metagenomic species pangenome msp_0873)
7 reactions.
The model file names no subsystems; reactions are grouped by the subsystem or pathway that their identifiers have in BiGG, VMH, KEGG or MetaCyc, so a group may be only a fragment of its pathway.

1. sn-Glycerol-3-phosphate:NAD+ 2-oxidoreductase, EC 1.1.1.8, 1.1.1.94, 1.1.1.261
   NADH + H+ + Glycerone-phosphate => NAD + Glycerol-3-phosphate  (cytosol)

2. CDPdiacylglycerol:sn-glycerol-3-phosphate 3-phosphatidyltransferase, EC 2.7.8.5
   Glycerol-3-phosphate + CDP-diacylglycerol => CMP + Phosphatidylglycerophosphate  (cytosol)

3. Phosphatidylglycerophosphate phosphohydrolase, EC 3.1.3.27
   H2O + Phosphatidylglycerophosphate => Phosphate + H+ + Phosphatidylglycerol  (cytosol)

4. rxn06081, EC 2.7.8.-
   CDP-diacylglycerol + Phosphatidylglycerol => CMP + Cardiolipin  (cytosol)

5. sn-Glycerol-3-phosphate:NADP+ 2-oxidoreductase, EC 1.1.1.261, 1.1.1.94
   NADPH + H+ + Glycerone-phosphate => NADP + Glycerol-3-phosphate  (cytosol)

6. CTP:choline-phosphate cytidylyltransferase, EC 2.7.7.15
   CTP + Phosphocholine <=> PPi + CDPcholine  (cytosol)

7. CTP:phosphatidate cytidyltransferase, EC 2.7.7.41
   CTP + 1,2-diacyl-sn-glycerol 3-phosphate <=> PPi + CDP-diacylglycerol  (cytosol)